7-cyano-7-deazaguanine biosynthesis in Billgrantia pellis

Class: Purine metabolism. Proteins placed by automatic annotation (unreviewed entries).

Member: 6-carboxytetrahydropterin synthase (EC 4.1.2.50). Genes: F0A17_04640 (A0A7V7G222)
  7,8-dihydroneopterin 3'-triphosphate + H2O = 6-carboxy-5,6,7,8-tetrahydropterin + triphosphate + acetaldehyde + 2 H(+) [RHEA:27966]
Member: 7-carboxy-7-deazaguanine synthase (EC 4.3.99.3). Genes: queE (F0A17_04635, A0A7V7G249)
  6-carboxy-5,6,7,8-tetrahydropterin + H(+) = 7-carboxy-7-carbaguanine + NH4(+) [RHEA:27974]
Member: 7-cyano-7-deazaguanine synthase (EC 6.3.4.20). Genes: queC (F0A17_04630, A0A7V7G1P9)
  7-carboxy-7-carbaguanine + NH4(+) + 2 ATP = 7-cyano-7-carbaguanine + 2 AMP + 2 diphosphate + 2 H(+) [RHEA:27982]
